FMN biosynthesis in Rubrobacter xylanophilus

Class: Cofactor biosynthesis. Proteins placed by automatic annotation (unreviewed entries).

Sub-pathway: FMN from riboflavin (ATP route)
Step 1 of 1: riboflavin kinase (EC 2.7.1.26); FAD synthase (EC 2.7.7.2). Genes: RxyAA322_07280 (A0A510HG08)
  riboflavin + ATP = FMN + ADP + H(+) [RHEA:14357]
  FMN + ATP + H(+) = FAD + diphosphate [RHEA:17237]
